A KEGG organism pathway
Organism: Pseudomonas synxantha LBUM223 (Prokaryotes > Bacteria > other Gammaproteobacteria > Pseudomonas)
Projected from a reference pathway through KEGG orthologs, so not all of it need apply to this organism.

[Genes]
* VO64_4708: Transcription-repair coupling factor [K03723; EC 5.6.2.4]
* VO64_0753: Excinuclease ABC subunit A [K03701]
* VO64_2383: Excinuclease ABC subunit A [K03701]
* VO64_1283: Excinuclease ABC subunit B [K03702]
* VO64_5367: Excinuclease ABC subunit C [K03703]
* VO64_1577: hypothetical protein [K03657; EC 5.6.2.4]
* VO64_2977: ATP-dependent DNA helicase UvrD/PcrA [K03657; EC 5.6.2.4]
* VO64_3128: DNA polymerase I [K02335; EC 2.7.7.7]
* VO64_2595: DNA ligase [K01972; EC 6.5.1.2]
* VO64_4956: DNA ligase [K01972; EC 6.5.1.2]
* VO64_0249: DinG family ATP-dependent helicase [K10844; EC 5.6.2.3]

This pathway is Nucleotide excision repair - Pseudomonas synxantha LBUM223.
KEGG pathway pfb03420
Class: Genetic Information Processing > Replication and repair
